Cell wall biosynthesis in Capnocytophaga leadbetteri DSM 22902
Subsystem of AGORA2 Capnocytophaga leadbetteri DSM 22902, a genome-scale metabolic model of Capnocytophaga leadbetteri DSM 22902, version 2.01. It holds 16 reactions and 12 genes.

1. glucosamine-1-phosphate N-acetyltransferase, EC 2.3.1.157
   Acetyl-CoA + D-Glucosamine 1-phosphate -> N-Acetyl-D-glucosamine 1-phosphate + CoA + H+  (cytosol)

2. phosphoglucosamine mutase, EC 5.4.2.10
   D-Glucosamine 1-phosphate <-> D-Glucosamine 6-phosphate  (cytosol)
   Genes: glmM [C8P65_RS10545]

3. Stearoyl-glycerol-3-phosphate O-acyltransferase
   Glycerol 3-phosphate + Stearoyl-CoA (n-C18:0CoA) -> 1-octadecanoyl-sn-glycerol 3-phosphate + CoA  (cytosol)

4. DTDP-4-Dehydrorhamnose 3, 5-Epimerase, EC 5.1.3.13
   dTDP-4-dehydro-6-deoxy-alpha-D-glucose(2-) -> dTDP-4-dehydro-6-deoxy-L-mannose(2-)  (cytosol)
   Genes: rfbC [C8P65_RS09225]

5. UDP-N-acetylenolpyruvoylglucosamine reductase, EC 1.1.1.158
   H+ + NADPH + UDP-N-acetyl-3-O-(1-carboxyvinyl)-D-glucosamine -> NADP+ + UDP-N-acetylmuramate  (cytosol)
   Genes: murB [C8P65_RS11100]

6. UDP-N-acetylmuramoyl-L-alanine synthetase, EC 6.3.2.8
   L-alanine + ATP + UDP-N-acetylmuramate -> ADP + H+ + phosphate + UDP-N-acetylmuramoyl-L-alanine  (cytosol)
   Genes: murC [C8P65_RS08455]

7. UDP-N-acetylmuramoyl-L-alanyl-D-glutamate synthetase, EC 6.3.2.9
   ATP + D-Glutamate + UDP-N-acetylmuramoyl-L-alanine -> ADP + H+ + phosphate + UDP-N-acetylmuramoyl-L-alanyl-D-glutamate  (cytosol)
   Genes: murD [C8P65_RS01605]

8. UDP-N-acetylmuramoyl-L-alanyl-D-glutamyl-meso-2,6-diaminopimelate synthetase, EC 6.3.2.13
   meso-2,6-Diaminoheptanedioate + ATP + UDP-N-acetylmuramoyl-L-alanyl-D-glutamate -> ADP + H+ + phosphate + UDP-N-acetylmuramoyl-L-alanyl-D-gamma-glutamyl-meso-2,6-diaminopimelate  (cytosol)
   Genes: C8P65_RS06975

9. UDP-N-acetylmuramoyl-L-alanyl-D-glutamyl-meso-2,6-diaminopimeloyl-D-alanyl-D-alanine synthetase, EC 6.3.2.15
   D-Alanyl-D-alanine + ATP + UDP-N-acetylmuramoyl-L-alanyl-D-gamma-glutamyl-meso-2,6-diaminopimelate -> ADP + H+ + phosphate + UDP-N-acetylmuramoyl-L-alanyl-D-glutamyl-meso-2,6-diaminopimeloyl-D-alanyl-D-alanine  (cytosol)

10. phospho-N-acetylmuramoyl-pentapeptide-transferase (meso-2,6-diaminopimelate), EC 2.7.8.13
   Undecaprenyl phosphate + UDP-N-acetylmuramoyl-L-alanyl-D-glutamyl-meso-2,6-diaminopimeloyl-D-alanyl-D-alanine -> Undecaprenyl-diphospho-N-acetylmuramoyl-L-alanyl-D-glutamyl-meso-2,6-diaminopimeloyl-D-alanyl-D-alanine + UMP  (cytosol)
   Genes: mraY [C8P65_RS06875]

11. UDP-N-acetylglucosamine-N-acetylmuramyl-(pentapeptide)pyrophosphoryl-undecaprenol N-acetylglucosamine transferase, EC 2.4.1.227
   UDP-N-acetyl-alpha-D-glucosamine(2-) + Undecaprenyl-diphospho-N-acetylmuramoyl-L-alanyl-D-glutamyl-meso-2,6-diaminopimeloyl-D-alanyl-D-alanine -> H+ + Undecaprenyl-diphospho-N-acetylmuramoyl-(N-acetylglucosamine)-L-ala-D-glu-meso-2,6-diaminopimeloyl-D-ala-D-ala + UDP  (cytosol)
   Genes: murG [C8P65_RS08465]

12. Peptidoglycan subunit synthesis
   Peptidoglycan polymer (n-1 subunits) + H+ + Undecaprenyl-diphospho-N-acetylmuramoyl-(N-acetylglucosamine)-L-ala-D-glu-meso-2,6-diaminopimeloyl-D-ala-D-ala -> Peptidoglycan polymer (n subunits) + CO2 + Undecaprenyl diphosphate  (cytosol)
   Genes: C8P65_RS10975 or pbpC [C8P65_RS04235]

13. undecaprenyl-diphosphatase, EC 3.6.1.27
   H2O + Undecaprenyl diphosphate -> H+ + phosphate + Undecaprenyl phosphate  (cytosol)
   Genes: C8P65_RS03765

14. phospho-N-acetylmuramoyl-pentapeptide-transferase (gamma-glutamate), EC 2.7.8.13
   UDP-N-acetylmuramoyl-L-alanyl-gamma-D-glutamyl-L-lysyl-D-alanyl-D-alanine + Undecaprenyl phosphate -> Undecaprenyl-diphospho-N-acetylmuramoyl-L-alanyl-gamma-D-glutamyl-L-lysyl-D-alanyl-D-alanine + UMP  (cytosol)
   Genes: mraY [C8P65_RS06875]

15. UDP-N-acetylglucosamine-N-acetylmuramyl-(pentapeptide)pyrophosphoryl-undecaprenol N-acetylglucosamine transferase, EC 2.4.1.227
   Undecaprenyl-diphospho-N-acetylmuramoyl-L-alanyl-gamma-D-glutamyl-L-lysyl-D-alanyl-D-alanine + UDP-N-acetyl-alpha-D-glucosamine(2-) -> H+ + Undecaprenyl-diphospho-N-acetylmuramoyl-(N-acetylglucosamine)-L-alanyl-gamma-D-glutamyl-L-lysyl-D-alanyl-D-alanine + UDP  (cytosol)
   Genes: murG [C8P65_RS08465]

16. Undecaprenyl diphosphate synthase, EC 2.5.1.31
   Farnesyl diphosphate + 8 Isopentenyl diphosphate -> 8 Diphosphate + Undecaprenyl diphosphate  (cytosol)
   Genes: C8P65_RS08950